Protein lipoylation via endogenous pathway in Schumannella soli

Class: Protein modification. Proteins placed by automatic annotation (unreviewed entries).

Sub-pathway: protein N(6)-(lipoyl)lysine from octanoyl-[acyl-carrier-protein]
Step 1 of 2: lipoyl(octanoyl) transferase (EC 2.3.1.181). Genes: lipB (FJ657_10150, A0A506Y2F2)
  octanoyl-[ACP] + L-lysyl-[protein] = N(6)-octanoyl-L-lysyl-[protein] + holo-[ACP] + H(+) [RHEA:17665]
Step 2 of 2: lipoyl synthase (EC 2.8.1.8). Genes: lipA (FJ657_10145, A0A506XTX6)
  [[Fe-S] cluster scaffold protein carrying a second [4Fe-4S](2+) cluster] + N(6)-octanoyl-L-lysyl-[protein] + 2 oxidized [2Fe-2S]-[ferredoxin] + 2 S-adenosyl-L-methionine + 4 H(+) = [[Fe-S] cluster scaffold protein] + N(6)-[(R)-dihydrolipoyl]-L-lysyl-[protein] + 4 Fe(3+) + 2 hydrogen sulfide + 2 5'-deoxyadenosine + 2 L-methionine + 2 reduced [2Fe-2S]-[ferredoxin] [RHEA:16585]
